Organism: Zostera marina
Source: ZmarinaCyc enzyme list, placed on PMN pathways by enzyme name (computationally predicted pathway/genome database)

Reactions in order:
1. a phosphatidylcholine + a 1,2-diacyl-sn-glycerol => a 1,2-diacyl-sn-glycerol + a phosphatidylcholine (EC 2.7.8)
   enzyme: phosphatidylcholine:diacylglycerol cholinephosphotransferase, encoded by Zosma01g01010, Zosma06g20320, Zosma06g20340, Zosma06g20360, Zosma06g20390, Zosma06g20410
2. a phosphatidylcholine + CMP + H+ => a 1,2-diacyl-sn-glycerol + CDP-choline (EC 2.7.8.2)
   enzyme: diacylglycerol cholinephosphotransferase, encoded by Zosma06g13080

Genes (7): Zosma01g01010, Zosma06g20320, Zosma06g20340, Zosma06g20360, Zosma06g20390, Zosma06g20410, Zosma06g13080

Pathway name: diacylglycerol biosynthesis (PUFA enrichment in oilseed)

Identifier: PWY-6804
Pathway class: Fatty Acid and Lipid Biosynthesis
Linked pathways: a phosphatidylcholine -> phospholipid desaturation; a 1,2-diacyl-sn-glycerol -> diacylglycerol and triacylglycerol biosynthesis
Evidence in the reference record: experimental
References: PMID 19833868

Summary (from the reference record of this pathway):
Triacyglycerols (TAG) from vegetable oils are a major source of essential fatty acids in human diet, namely polyunsaturated fatty acids (PUFA) linoleate (18:2) and linolenate (18:3). In oilseeds, TAG is synthesized via the Kennedy pathway, where the precursor diacylglycerol (DAG) is de novo synthesized from glycerol-3-phosphate. In addition to the Kennedy pathway, there are several other paths supplying DAG for TAG biosynthesis during seed development in plants [PMID 19329563]. Since further desaturation of 18:1 to form 18:2 and 18:3 occurs mainly in phosphatidylcholine (PC, see phospholipid desaturation), together, these alternative paths in converting PC to DAG can provide enrichment of the PUFA content in TAG. 1) reverse reaction of CDP-choline:1,2-diacylglycerol cholinephosphotransferase (CPT, 2.7.8.2) Radio tracer studies using microsomes isolated from developing safflower cotyledons indicated that CPT catalyzes a reversible exchange of diacylglycerol moieties between pools of PC and DAG. The maximum activity of CPT coincides with the maximum rate of accumulation of PC and TAG. It is very plausible that the releasing of PUFA-contained DAG from PC, catalyzed by the reverse activity of CPT, may contribute to the enrichment of PUFA in TAG. 2) phosphatidylcholine:diacylglycerol cholinephosphotransferase A novel enzyme was recently isolated from Arabidopsis [PMID 19833868]. The Arabidopsis phosphatidylcholine:diacylglycerol cholinephosphotransferase, encoded by ROD1, catalyzes the transfer of phosphocholine head group from PC to DAG. The interconversion of PC and DAG catalyzed by ROD1 provides a major route through which 18:1 (in DAG) enters PC for further desaturation, and in turn the PUFAs 18:2 and 18:3 (in PC) re-enter to the DAG pool for TAG biosynthesis. Arabidopsis ROD1 mutants had a 40% reduction of 18:2 and 18:3 in the seed TAG. It was postulated that a phospholipase C (3.1.4.3) activity may also generate DAG for TAG synthesis. However no such activity has been reported in developing seeds [PMID 19329563]. Besides the paths depicted here, an acyl editing mechanism also exists that can further enrich PUFA in oilseed TAG [PMID 19329563].
